# DNA damage response > DNA repair polymerase activities > DNA polymerase zeta heterodimer > processivity subunit REV7

Organism: Phyllostachys edulis
Source: MapMan bin assignment (PLAZA 5.0)

Genes assigned to this bin (2):
- PH02Gene08647
- PH02Gene23623

Identifier: 14.2.6.2
Parent bin: DNA damage response > DNA repair polymerase activities > DNA polymerase zeta heterodimer
